# Peptidoglycan biosynthesis - Mycobacterium shottsii
KEGG pathway msho00550
Organism: Mycobacterium shottsii (Prokaryotes > Bacteria > Actinomycetota > Mycobacterium)
Genes are placed on KEGG's reference pathway by orthology. The organism may not use every step.
Class: Metabolism > Glycan biosynthesis and metabolism

Peptidoglycan is a macromolecule made of long aminosugar strands cross-linked by short peptides. It forms the cell wall in bacteria surrounding the cytoplasmic membrane. The glycan strands are typically comprised of repeating N-acetylglucosamine (GlcNAc) and N-acetylmuramic acid (MurNAc) disaccharides. Each MurNAc is linked to a peptide of three to five amino acid residues. Disaccharide subunits are first assembled on the cytoplasmic side of the bacterial membrane on a polyisoprenoid anchor (lipid I and II). Polymerization of disaccharide subunits by transglycosylases and cross-linking of glycan strands by transpeptidases occur on the other side of the membrane. Bacterial cell wall biosynthesis inhibitors form a major class of antibiotics.

Reactions
UDP-N-acetyl-alpha-D-glucosamine => UDP-N-acetyl-3-(1-carboxyvinyl)-D-glucosamine. Phosphoenolpyruvate + UDP-N-acetyl-alpha-D-glucosamine <=> UDP-N-acetyl-3-(1-carboxyvinyl)-D-glucosamine + Orthophosphate (R00660, EC 2.5.1.7). Catalysed by UDP-N-acetylglucosamine 1-carboxyvinyltransferase: murA (MSHO_00700).
UDP-N-acetyl-3-(1-carboxyvinyl)-D-glucosamine => UDP-N-acetylmuramate. UDP-N-acetylmuramate + NAD+ <=> UDP-N-acetyl-3-(1-carboxyvinyl)-D-glucosamine + NADH + H+ (R03191, EC 1.3.1.98). Catalysed by UDP-N-acetylmuramate dehydrogenase: murB (MSHO_25540).
UDP-N-acetylmuramate => UDP-N-acetylmuramoyl-L-alanine. ATP + UDP-N-acetylmuramate + L-Alanine <=> ADP + Orthophosphate + UDP-N-acetylmuramoyl-L-alanine (R03193, EC 6.3.2.8). Catalysed by UDP-N-acetylmuramate--alanine ligase: murC (MSHO_45930).
UDP-N-acetylmuramoyl-L-alanine => UDP-N-acetylmuramoyl-L-alanyl-D-glutamate. ATP + UDP-N-acetylmuramoyl-L-alanine + D-Glutamate <=> ADP + Orthophosphate + UDP-N-acetylmuramoyl-L-alanyl-D-glutamate (R02783, EC 6.3.2.9). Catalysed by UDP-N-acetylmuramoylalanine--D-glutamate ligase: murD (MSHO_45960).
UDP-N-acetylmuramoyl-L-alanyl-gamma-D-glutamyl-L-lysine + D-Alanyl-D-alanine => UDPMurNAc(oyl-L-Ala-D-gamma-Glu-L-Lys-D-Ala-D-Ala). ATP + UDP-N-acetylmuramoyl-L-alanyl-gamma-D-glutamyl-L-lysine + D-Alanyl-D-alanine <=> ADP + Orthophosphate + UDPMurNAc(oyl-L-Ala-D-gamma-Glu-L-Lys-D-Ala-D-Ala) (R04573, EC 6.3.2.10). Catalysed by UDP-N-acetylmuramoyl-tripeptide--D-alanyl-D-alanine ligase: murF (MSHO_45980).
UDPMurNAc(oyl-L-Ala-D-gamma-Glu-L-Lys-D-Ala-D-Ala) + di-trans,poly-cis-Undecaprenyl phosphate => MurAc(oyl-L-Ala-D-gamma-Glu-L-Lys-D-Ala-D-Ala)-diphospho-undecaprenol. UDPMurNAc(oyl-L-Ala-D-gamma-Glu-L-Lys-D-Ala-D-Ala) + di-trans,poly-cis-Undecaprenyl phosphate <=> UMP + MurAc(oyl-L-Ala-D-gamma-Glu-L-Lys-D-Ala-D-Ala)-diphospho-undecaprenol (R05629, EC 2.7.8.13). Catalysed by phospho-N-acetylmuramoyl-pentapeptide-transferase: mraY (MSHO_45970).
MurAc(oyl-L-Ala-D-gamma-Glu-L-Lys-D-Ala-D-Ala)-diphospho-undecaprenol => Undecaprenyl-diphospho-N-acetylmuramoyl-(N-acetylglucosamine)-L-alanyl-gamma-D-glutamyl-L-lysyl-D-alanyl-D-alanine. MurAc(oyl-L-Ala-D-gamma-Glu-L-Lys-D-Ala-D-Ala)-diphospho-undecaprenol + UDP-N-acetyl-alpha-D-glucosamine <=> Undecaprenyl-diphospho-N-acetylmuramoyl-(N-acetylglucosamine)-L-alanyl-gamma-D-glutamyl-L-lysyl-D-alanyl-D-alanine + UDP (R05662, EC 2.4.1.227). Catalysed by UDP-N-acetylglucosamine--N-acetylmuramyl-(pentapeptide) pyrophosphoryl-undecaprenol N-acetylglucosamine transferase: murG (MSHO_45940).
Undecaprenyl-diphospho-N-acetylmuramoyl-(N-acetylglucosamine)-L-alanyl-gamma-D-glutamyl-L-lysyl-D-alanyl-D-alanine => Undecaprenyl-diphospho-N-acetylmuramoyl-(N-acetylglucosamine)-L-alanyl-D-isoglutaminyl-L-lysyl-D-alanyl-D-alanine. ATP + Undecaprenyl-diphospho-N-acetylmuramoyl-(N-acetylglucosamine)-L-alanyl-gamma-D-glutamyl-L-lysyl-D-alanyl-D-alanine + Ammonia <=> ADP + Orthophosphate + Undecaprenyl-diphospho-N-acetylmuramoyl-(N-acetylglucosamine)-L-alanyl-D-isoglutaminyl-L-lysyl-D-alanyl-D-alanine (R05030, EC 6.3.5.13). Catalysed by lipid II isoglutaminyl synthase (glutamine-hydrolysing): cobQ2 (MSHO_10210); lipid II isoglutaminyl synthase (glutamine-hydrolysing): MSHO_10220.
UDP-N-acetylmuramoyl-L-alanyl-D-glutamate => UDP-N-acetylmuramoyl-L-alanyl-gamma-D-glutamyl-meso-2,6-diaminopimelate. ATP + UDP-N-acetylmuramoyl-L-alanyl-D-glutamate + meso-2,6-Diaminoheptanedioate <=> ADP + Orthophosphate + UDP-N-acetylmuramoyl-L-alanyl-gamma-D-glutamyl-meso-2,6-diaminopimelate (R02788, EC 6.3.2.13). Catalysed by UDP-N-acetylmuramoyl-L-alanyl-D-glutamate--2,6-diaminopimelate ligase: murE (MSHO_45990).
UDP-N-acetylmuramoyl-L-alanyl-gamma-D-glutamyl-meso-2,6-diaminopimelate + D-Alanyl-D-alanine => UDP-N-acetylmuramoyl-L-alanyl-D-glutamyl-6-carboxy-L-lysyl-D-alanyl-D-alanine. ATP + UDP-N-acetylmuramoyl-L-alanyl-gamma-D-glutamyl-meso-2,6-diaminopimelate + D-Alanyl-D-alanine <=> ADP + Orthophosphate + UDP-N-acetylmuramoyl-L-alanyl-D-glutamyl-6-carboxy-L-lysyl-D-alanyl-D-alanine (R04617, EC 6.3.2.10). Catalysed by UDP-N-acetylmuramoyl-tripeptide--D-alanyl-D-alanine ligase: murF.
UDP-N-acetylmuramoyl-L-alanyl-D-glutamyl-6-carboxy-L-lysyl-D-alanyl-D-alanine + di-trans,poly-cis-Undecaprenyl phosphate => Undecaprenyl-diphospho-N-acetylmuramoyl-L-alanyl-D-glutamyl-meso-2,6-diaminopimeloyl-D-alanyl-D-alanine. UDP-N-acetylmuramoyl-L-alanyl-D-glutamyl-6-carboxy-L-lysyl-D-alanyl-D-alanine + di-trans,poly-cis-Undecaprenyl phosphate <=> UMP + Undecaprenyl-diphospho-N-acetylmuramoyl-L-alanyl-D-glutamyl-meso-2,6-diaminopimeloyl-D-alanyl-D-alanine (R05630, EC 2.7.8.13). Catalysed by phospho-N-acetylmuramoyl-pentapeptide-transferase: mraY.
Undecaprenyl-diphospho-N-acetylmuramoyl-L-alanyl-D-glutamyl-meso-2,6-diaminopimeloyl-D-alanyl-D-alanine => Undecaprenyl-diphospho-N-acetylmuramoyl-(N-acetylglucosamine)-L-alanyl-D-glutamyl-meso-2,6-diaminopimeloyl-D-alanyl-D-alanine. Undecaprenyl-diphospho-N-acetylmuramoyl-L-alanyl-D-glutamyl-meso-2,6-diaminopimeloyl-D-alanyl-D-alanine + UDP-N-acetyl-alpha-D-glucosamine <=> Undecaprenyl-diphospho-N-acetylmuramoyl-(N-acetylglucosamine)-L-alanyl-D-glutamyl-meso-2,6-diaminopimeloyl-D-alanyl-D-alanine + UDP (R05032, EC 2.4.1.227). Catalysed by UDP-N-acetylglucosamine--N-acetylmuramyl-(pentapeptide) pyrophosphoryl-undecaprenol N-acetylglucosamine transferase: murG.
UDP-N-acetyl-3-(1-carboxyvinyl)-D-glucosamine => UDP-N-acetylmuramate. UDP-N-acetylmuramate + NADP+ <=> UDP-N-acetyl-3-(1-carboxyvinyl)-D-glucosamine + NADPH + H+ (R03192, EC 1.3.1.98). Catalysed by UDP-N-acetylmuramate dehydrogenase: murB.
D-Alanine <=> D-Alanyl-D-alanine. ATP + 2 D-Alanine <=> ADP + Orthophosphate + D-Alanyl-D-alanine (R01150, EC 6.3.2.4). Catalysed by D-alanine-D-alanine ligase: ddl (MSHO_55110).
di-trans,poly-cis-Undecaprenyl diphosphate => di-trans,poly-cis-Undecaprenyl phosphate. di-trans,poly-cis-Undecaprenyl diphosphate + H2O <=> di-trans,poly-cis-Undecaprenyl phosphate + Orthophosphate (R05627, EC 3.6.1.27). Catalysed by undecaprenyl-diphosphatase: uppP (MSHO_45740).

Other genes on the map
rodA (MSHO_07120): putative FtsW-like protein [K03588; EC 2.4.99.28]
ftsW (MSHO_45950): putative lipid II flippase FtsW [K03588; EC 2.4.99.28]
pbpB (MSHO_46020): penicillin-binding protein PbpB [K03587; EC 3.4.16.4]
pbpA (MSHO_07110): penicillin-binding protein [K05364]
dacB1 (MSHO_30380): D-alanyl-D-alanine carboxypeptidase [K07258; EC 3.4.16.4]
dacB2 (MSHO_54310): D-alanyl-D-alanine carboxypeptidase [K07258; EC 3.4.16.4]
MSHO_06300: D-alanyl-D-alanine carboxypeptidase/D-alanyl-D-alanine-endopeptidase [K07259; EC 3.4.16.4, 3.4.21.-]
MSHO_48010: hypothetical protein [K21469; EC 3.4.16.4]

Compounds on the reference map, across all species
UDP-N-acetyl-alpha-D-glucosamine; D-Alanine; trans,trans-Farnesyl diphosphate; UDP-N-acetylmuramoyl-L-alanyl-D-glutamate; D-Alanyl-D-alanine; UDP-N-acetylmuramate; UDP-N-acetylmuramoyl-L-alanine; di-trans,poly-cis-Undecaprenyl diphosphate; UDP-N-acetyl-3-(1-carboxyvinyl)-D-glucosamine; UDPMurNAc(oyl-L-Ala-D-gamma-Glu-L-Lys-D-Ala-D-Ala); MurAc(oyl-L-Ala-D-gamma-Glu-L-Lys-D-Ala-D-Ala)-diphospho-undecaprenol; UDP-N-acetylmuramoyl-L-alanyl-gamma-D-glutamyl-meso-2,6-diaminopimelate; UDP-N-acetylmuramoyl-L-alanyl-D-glutamyl-6-carboxy-L-lysyl-D-alanyl-D-alanine; UDP-N-acetylmuramoyl-L-alanyl-gamma-D-glutamyl-L-lysine; Undecaprenyl-diphospho-N-acetylmuramoyl-(N-acetylglucosamine)-L-alanyl-gamma-D-glutamyl-L-lysyl-D-alanyl-D-alanine; Undecaprenyl-diphospho-N-acetylmuramoyl-(N-acetylglucosamine)-L-alanyl-D-isoglutaminyl-L-lysyl-D-alanyl-D-alanine; Undecaprenyl-diphospho-N-acetylmuramoyl-(N-acetylglucosamine)-L-alanyl-D-isoglutaminyl-L-lysyl-(glycyl)5-D-alanyl-D-alanine; Crosslinked peptidoglycan; Undecaprenyl-diphospho-N-acetylmuramoyl-L-alanyl-D-glutamyl-meso-2,6-diaminopimeloyl-D-alanyl-D-alanine; Undecaprenyl-diphospho-N-acetylmuramoyl-(N-acetylglucosamine)-L-alanyl-D-glutamyl-meso-2,6-diaminopimeloyl-D-alanyl-D-alanine; Undecaprenyl-diphospho-N-acetylmuramoyl-(N-acetylglucosamine)-L-alanyl-D-isoglutaminyl-L-lysyl-(glycyl)-D-alanyl-D-alanine; Undecaprenyl-diphospho-N-acetylmuramoyl-(N-acetylglucosamine)-L-alanyl-D-isoglutaminyl-L-lysyl-(glycyl)3-D-alanyl-D-alanine; Undecaprenyl-diphospho-N-acetylmuramoyl-(N-acetylglucosamine)-L-alanyl-gamma-D-glutamyl-L-lysyl-(L-alanyl-L-alanyl)-D-alanyl-D-alanine; Undecaprenyl-diphospho-N-acetylmuramoyl-(N-acetylglucosamine)-L-alanyl-gamma-D-glutamyl-L-lysyl-(L-alanyl)-D-alanyl-D-alanine; di-trans,poly-cis-Undecaprenyl phosphate; di-trans,poly-cis-Undecaprenol; UDP-N-acetyl-alpha-D-muramoyl-L-alanyl-L-glutamate

Related pathways
D-Amino acid metabolism; Amino sugar and nucleotide sugar metabolism; Terpenoid backbone biosynthesis
